Organism: Jiangella alkaliphila. Proteins placed by automatic annotation (unreviewed entries).

Sub-pathway: 7,8-dihydroneopterin triphosphate from GTP
Step 1 of 1: GTP cyclohydrolase I (EC 3.5.4.16). Genes: folE (SAMN04488563_0550, A0A1H2GKF1), folE (SAMN04488563_5873, A0A1H2LDF7)
  GTP + H2O = 7,8-dihydroneopterin 3'-triphosphate + formate + H(+) [RHEA:17473]

Pathway: 7,8-dihydroneopterin triphosphate biosynthesis (cofactor biosynthesis) in Jiangella alkaliphila.
